Organism: Tarenaya hassleriana
Source: MapMan bin assignment (PLAZA 5.0)

Genes assigned to this bin (2):
- THA.LOC104823554
- THA.LOC104827585

MapMan bin: Protein biosynthesis > organelle machinery > translation elongation > elongation factor (EF-G)
Identifier: 17.7.4.3
Parent bin: Protein biosynthesis > organelle machinery > translation elongation
